Pyridoxal 5'-phosphate salvage in Streptomyces nitrosporeus

Class: Cofactor metabolism. Proteins placed by automatic annotation (unreviewed entries).

Sub-pathway: pyridoxal 5'-phosphate from pyridoxine 5'-phosphate
Step 1 of 1: pyridoxal 5'-phosphate synthase (EC 1.4.3.5). Genes: pdxH (CP967_14240, A0A5J6FDL1)
  pyridoxine 5'-phosphate + O2 = pyridoxal 5'-phosphate + H2O2 [RHEA:15149]
  pyridoxamine 5'-phosphate + O2 + H2O = pyridoxal 5'-phosphate + H2O2 + NH4(+) [RHEA:15817]
